Organism: Araneus ventricosus. Proteins placed by automatic annotation (unreviewed entries).

Member: tRNA carboxymethyluridine synthase (EC 2.3.1.311). Genes: ELP3 (AVEN_119131_1, A0A4Y2BM14)
  uridine(34) in tRNA + acetyl-CoA + S-adenosyl-L-methionine + H2O = 5-(carboxymethyl)uridine(34) in tRNA + 5'-deoxyadenosine + L-methionine + CoA + 2 H(+) [RHEA:61020]
Other members. Genes: URM1 (AVEN_136915_1, A0A4Y2BI53), mocs3 (AVEN_647_1, A0A4Y2BUS0), elp2_1 (AVEN_38068_1, A0A4Y2C2I5), AVEN_117995_1 (A0A4Y2C907), ELP1 (AVEN_26779_1, A0A4Y2D6F5), AVEN_147015_1 (A0A4Y2GRP2), AVEN_147017_1 (A0A4Y2GUZ8), elp2_0 (AVEN_42261_1, A0A4Y2H3G9), ctu1 (AVEN_260011_1, A0A4Y2H4U8), Elp4 (AVEN_240421_1, A0A4Y2L0S2)

Pathway: 5-methoxycarbonylmethyl-2-thiouridine-tRNA biosynthesis (trna modification) in Araneus ventricosus.
